Pathway: GnRH secretion - Papio anubis (olive baboon)
KEGG pathway panu04929
Organism: Papio anubis (olive baboon) (Eukaryotes > Animals > Mammals > Primates)
Derived from the reference map by orthology, which does not show that the pathway is active here.
Class: Organismal Systems > Endocrine system

Interactions and regulation (reference wiring, genes placed by orthology):
  Key: -> activation, -| inhibition, => induced expression, =| repressed expression, --- binding, -+- dissociation, ..> indirect effect, -/- lost interaction, ... state change.
  CACNA1G/CACNA1I is linked to TRPC1/TRPC4/TRPC5 (relation type not given)
  GABBR1/GABBR2 is linked to KCNJ11 group (KCNJ11, KCNJ3, KCNJ6, KCNJ9, KCNJ5) (relation type not given)
  Estradiol-17beta is linked to KISS1 (relation type not given)
  KISS1 is linked to KISS1R (relation type not given)
  KISS1R is linked to GNAQ/GNA11, PIK3R1 group (PIK3R1, PIK3R3, PIK3R2, PIK3CD, PIK3CA, PIK3CB) and ARRB1/ARRB2 (relation type not given)
  GNAQ/GNA11 is linked to PLCB1 group (PLCB1, PLCB4, PLCB2, PLCB3) (relation type not given)
  PLCB1 group is linked to Diacylglycerol and D-myo-Inositol 1,4,5-trisphosphate (relation type not given)
  Diacylglycerol is linked to PRKCA/PRKCB/PRKCG, TRPC1/TRPC4/TRPC5 and KCNJ11 group (relation type not given)
  PRKCA/PRKCB/PRKCG is linked to HRAS/KRAS/NRAS and KCNN1/KCNN3/KCNN4 (relation type not given)
  HRAS/KRAS/NRAS is linked to RAF1 (relation type not given)
  RAF1 is linked to MAP2K1/MAP2K2 (relation type not given)
  MAP2K1/MAP2K2 is linked to MAPK3/MAPK1 (relation type not given)
  MAPK3/MAPK1 is linked to GNRH1/100997952 [GNRH] (relation type not given)
  D-myo-Inositol 1,4,5-trisphosphate is linked to ITPR1/ITPR2/ITPR3 (relation type not given)
  ITPR1/ITPR2/ITPR3 is linked to Calcium cation (relation type not given)
  Calcium cation is linked to PRKCA/PRKCB/PRKCG (relation type not given)
  ARRB1/ARRB2 is linked to MAPK3/MAPK1 (relation type not given)
  PIK3R1 group is linked to AKT2/AKT3/AKT1 (relation type not given)
  AKT2/AKT3/AKT1 is linked to GNRH1/100997952 [GNRH] (relation type not given)
  Testosterone is linked to KISS1 (relation type not given)
  Estradiol-17beta is linked to ESR2 and GPER1 (relation type not given)
  ESR2 is linked to CACNA1G and CACNA1I (relation type not given)

Genes:
  PIK3CD (101002278): LOW QUALITY PROTEIN: phosphatidylinositol 4,5-bisphosphate 3-kinase catalytic subunit delta isoform [K00922; EC 2.7.1.153]
  PIK3CA (101004976): phosphatidylinositol 4,5-bisphosphate 3-kinase catalytic subunit alpha isoform isoform X1 [K00922; EC 2.7.1.153]
  PIK3CB (101008699): phosphatidylinositol 4,5-bisphosphate 3-kinase catalytic subunit beta isoform isoform X1 [K00922; EC 2.7.1.153]
  PIK3R1 (100510873): phosphatidylinositol 3-kinase regulatory subunit alpha isoform X4 [K02649]
  PIK3R3 (101002971): phosphatidylinositol 3-kinase regulatory subunit gamma isoform X1 [K02649]
  PIK3R2 (101009981): phosphatidylinositol 3-kinase regulatory subunit beta [K02649]
  PRKCA (101016532): protein kinase C alpha type isoform X4 [K02677; EC 2.7.11.13]
  HRAS (101002992): GTPase HRas isoform X2 [K02833]
  GPER1 (101001376): G-protein coupled estrogen receptor 1 [K04246]
  RAF1 (101009029): RAF proto-oncogene serine/threonine-protein kinase isoform X1 [K04366; EC 2.7.11.1]
  MAP2K1 (101008394): dual specificity mitogen-activated protein kinase kinase 1 isoform X1 [K04368; EC 2.7.12.2]
  MAP2K2 (101004074): dual specificity mitogen-activated protein kinase kinase 2 isoform X1 [K04369; EC 2.7.12.2]
  MAPK3 (101006756): mitogen-activated protein kinase 3 isoform X1 [K04371; EC 2.7.11.24]
  MAPK1 (101012041): mitogen-activated protein kinase 1 [K04371; EC 2.7.11.24]
  ARRB1 (101000328): beta-arrestin-1 isoform X1 [K04439]
  ARRB2 (101014965): LOW QUALITY PROTEIN: beta-arrestin-2 [K04439]
  AKT2 (100381179): RAC-beta serine/threonine-protein kinase [K04456; EC 2.7.11.1]
  AKT3 (100997634): RAC-gamma serine/threonine-protein kinase isoform X1 [K04456; EC 2.7.11.1]
  AKT1 (101000402): RAC-alpha serine/threonine-protein kinase isoform X1 [K04456; EC 2.7.11.1]
  GABBR1 (101011518): gamma-aminobutyric acid type B receptor subunit 1 isoform X1 [K04615]
  GABBR2 (101021210): gamma-aminobutyric acid type B receptor subunit 2 isoform X1 [K04615]
  GNAQ (101024177): guanine nucleotide-binding protein G(q) subunit alpha isoform X2 [K04634]
  GNA11 (101019734): guanine nucleotide-binding protein subunit alpha-11 isoform X1 [K04635]
  CACNA1C (101026237): voltage-dependent L-type calcium channel subunit alpha-1C isoform X7 [K04850]
  CACNA1D (101002070): voltage-dependent L-type calcium channel subunit alpha-1D isoform X6 [K04851]
  CACNA1F (101019865): voltage-dependent L-type calcium channel subunit alpha-1F [K04853]
  CACNA1G (101014610): voltage-dependent calcium channel T type alpha-1G [K04854]
  CACNA1I (101017404): voltage-dependent calcium channel T type alpha-1I [K04856]
  CACNA1S (101025213): voltage-dependent L-type calcium channel subunit alpha-1S isoform X1 [K04857]
  KCNN1 (101008502): potassium intermediate/small conductance calcium-activated channel subfamily N member 1 [K04942]
  KCNN3 (101000079): potassium intermediate/small conductance calcium-activated channel subfamily N member 3 [K04944]
  KCNN4 (101011999): potassium intermediate/small conductance calcium-activated channel subfamily N member 4 [K04945]
  HCN1 (101008506): hyperpolarization activated cyclic nucleotide-gated potassium channel 1 [K04954]
  HCN3 (101016730): hyperpolarization activated cyclic nucleotide-gated potassium channel 3 [K04956]
  ITPR1 (101017317): inositol 1,4,5-trisphosphate receptor type 1 isoform X1 [K04958]
  ITPR2 (101023200): inositol 1,4,5-trisphosphate receptor type 2 isoform X1 [K04959]
  ITPR3 (101001272): inositol 1,4,5-trisphosphate receptor type 3 isoform X1 [K04960]
  TRPC1 (101016510): transient receptor potential cation channel subfamily C member 1 [K04964]
  TRPC4 (101011273): transient receptor potential cation channel subfamily C member 4 [K04967]
  TRPC5 (101008032): transient receptor potential cation channel subfamily C member 5 [K04968]
  KCNJ3 (100999253): G protein-activated inward rectifier potassium channel 1 [K04997]
  KCNJ5 (101001253): G protein-activated inward rectifier potassium channel 4 isoform X3 [K04999]
  KCNJ6 (101007744): G protein-activated inward rectifier potassium channel 2 [K05000]
  KCNJ9 (103877135): G protein-activated inward rectifier potassium channel 3 isoform X3 [K05002]
  KCNJ11 (101011030): potassium inwardly-rectifying channel subfamily J member 11 [K05004]
  100997952: gonadotropin-releasing hormone [K05252]
  GNRH1 (101013720): gonadotropin-releasing hormone [K05252]
  PLCB1 (100998763): 1-phosphatidylinositol 4,5-bisphosphate phosphodiesterase beta-1 isoform X1 [K05858; EC 3.1.4.11]
  PLCB4 (100999120): 1-phosphatidylinositol 4,5-bisphosphate phosphodiesterase beta-4 isoform X5 [K05858; EC 3.1.4.11]
  PLCB2 (101010000): 1-phosphatidylinositol 4,5-bisphosphate phosphodiesterase beta-2 isoform X4 [K05858; EC 3.1.4.11]
  PLCB3 (101012903): 1-phosphatidylinositol 4,5-bisphosphate phosphodiesterase beta-3 [K05858; EC 3.1.4.11]
  SPP1 (101015689): osteopontin isoform X1 [K06250]
  KRAS (101017528): GTPase KRas isoform X2 [K07827]
  NRAS (101026253): GTPase NRas isoform X2 [K07828]
  KISS1R (100846981): KISS1 receptor [K08374]
  CGA (101023134): glycoprotein hormones alpha chain [K08522]
  ESR2 (100303418): estrogen receptor beta [K08551]
  PRKCB (101009865): protein kinase C beta type isoform X1 [K19662; EC 2.7.11.13]
  PRKCG (100137333): protein kinase C gamma type [K19663; EC 2.7.11.13]
  KISS1 (101018020): metastasis-suppressor KiSS-1 [K23140]
